Thiamine diphosphate biosynthesis in Terrihabitans soli

Class: Cofactor biosynthesis. Proteins placed by automatic annotation (unreviewed entries).

Sub-pathway: thiamine phosphate from 4-amino-2-methyl-5-diphosphomethylpyrimidine and 4-methyl-5-(2-phosphoethyl)-thiazole
Step 1 of 1: thiamine phosphate synthase (EC 2.5.1.3). Genes: thiE-2 (IZ6_24460, A0A6S6QXG3)
  2-(2-carboxy-4-methylthiazol-5-yl)ethyl phosphate + 4-amino-2-methyl-5-(diphosphooxymethyl)pyrimidine + 2 H(+) = thiamine phosphate + CO2 + diphosphate [RHEA:47848]
  2-[(2R,5Z)-2-carboxy-4-methylthiazol-5(2H)-ylidene]ethyl phosphate + 4-amino-2-methyl-5-(diphosphooxymethyl)pyrimidine + 2 H(+) = thiamine phosphate + CO2 + diphosphate [RHEA:47844]
  4-methyl-5-(2-phosphooxyethyl)-thiazole + 4-amino-2-methyl-5-(diphosphooxymethyl)pyrimidine + H(+) = thiamine phosphate + diphosphate [RHEA:22328]

Sub-pathway: thiamine diphosphate from thiamine phosphate
Step 1 of 1: thiamine-phosphate kinase (EC 2.7.4.16). Genes: thiL (IZ6_13650, A0A6S6QUK2)
  thiamine phosphate + ATP = thiamine diphosphate + ADP [RHEA:15913]

Not placed at a step:
Member: phosphomethylpyrimidine synthase (EC 4.1.99.17). Genes: thiC (IZ6_04910, A0A6S6QKH1)
  5-amino-1-(5-phospho-beta-D-ribosyl)imidazole + S-adenosyl-L-methionine = 4-amino-2-methyl-5-(phosphooxymethyl)pyrimidine + CO + 5'-deoxyadenosine + formate + L-methionine + 3 H(+) [RHEA:24840]
Member: thiazole synthase (EC 2.8.1.10). Genes: thiG (IZ6_17950, A0A6S6QVL9)
  [ThiS sulfur-carrier protein]-C-terminal-Gly-aminoethanethioate + 2-iminoacetate + 1-deoxy-D-xylulose 5-phosphate = [ThiS sulfur-carrier protein]-C-terminal Gly-Gly + 2-[(2R,5Z)-2-carboxy-4-methylthiazol-5(2H)-ylidene]ethyl phosphate + 2 H2O + H(+) [RHEA:26297]
Member: aminopyrimidine aminohydrolase (EC 3.5.99.2). Genes: thiED (IZ6_01580, A0A6S6QE73)
  4-amino-5-aminomethyl-2-methylpyrimidine + H2O = 4-amino-5-hydroxymethyl-2-methylpyrimidine + NH4(+) [RHEA:31799]
  thiamine + H2O = 5-(2-hydroxyethyl)-4-methylthiazole + 4-amino-5-hydroxymethyl-2-methylpyrimidine + H(+) [RHEA:17509]
Other members. Genes: thiO (IZ6_17970, A0A6S6QUX2), thiD (IZ6_20830, A0A6S6QXQ5)
